# Folate biosynthesis - Chroococcidiopsis thermalis
KEGG pathway cthe00790
Organism: Chroococcidiopsis thermalis (Prokaryotes > Bacteria > Cyanobacteriota > Chroococcidiopsis)
Derived from the reference map by orthology, which does not show that the pathway is active here.
Class: Metabolism > Metabolism of cofactors and vitamins

PreQ1 biosynthesis, GTP => 7-Aminomethyl-7-deazaguanine (module M00988, complete in this genome):
(1) GTP => Formamidopyrimidine nucleoside triphosphate. GTP + H2O <=> Formamidopyrimidine nucleoside triphosphate (R00428, EC 3.5.4.16). Catalysed by GTP cyclohydrolase IA: Chro_3790, Chro_1550.
(2) Formamidopyrimidine nucleoside triphosphate => 2,5-Diaminopyrimidine nucleoside triphosphate. Formamidopyrimidine nucleoside triphosphate + H2O <=> 2,5-Diaminopyrimidine nucleoside triphosphate + Formate (R05046, EC 3.5.4.16). Catalysed by GTP cyclohydrolase IA: Chro_3790, Chro_1550.
(3) 2,5-Diaminopyrimidine nucleoside triphosphate <=> 2,5-Diamino-6-(5'-triphosphoryl-3',4'-trihydroxy-2'-oxopentyl)-amino-4-oxopyrimidine (R05048, EC 3.5.4.16). Catalysed by GTP cyclohydrolase IA: Chro_3790, Chro_1550.
(4) 2,5-Diamino-6-(5'-triphosphoryl-3',4'-trihydroxy-2'-oxopentyl)-amino-4-oxopyrimidine => 7,8-Dihydroneopterin 3'-triphosphate. 7,8-Dihydroneopterin 3'-triphosphate + H2O <=> 2,5-Diamino-6-(5'-triphosphoryl-3',4'-trihydroxy-2'-oxopentyl)-amino-4-oxopyrimidine (R04639, EC 3.5.4.16). Catalysed by GTP cyclohydrolase IA: Chro_3790, Chro_1550.
(5) 7,8-Dihydroneopterin 3'-triphosphate => 6-Carboxy-5,6,7,8-tetrahydropterin. 7,8-Dihydroneopterin 3'-triphosphate + H2O <=> 6-Carboxy-5,6,7,8-tetrahydropterin + Acetaldehyde + Triphosphate (R09959, EC 4.1.2.50). Catalysed by 6-pyruvoyltetrahydropterin/6-carboxytetrahydropterin synthase: Chro_0325.
(6) 6-Carboxy-5,6,7,8-tetrahydropterin => 7-Carboxy-7-carbaguanine. 6-Carboxy-5,6,7,8-tetrahydropterin <=> 7-Carboxy-7-carbaguanine + Ammonia (R10002, EC 4.3.99.3). Catalysed by 7-carboxy-7-deazaguanine synthase: Chro_0379.
(7) 7-Carboxy-7-carbaguanine => 7-Cyano-7-carbaguanine. 2 ATP + Ammonia + 7-Carboxy-7-carbaguanine <=> 2 AMP + 2 Diphosphate + 7-Cyano-7-carbaguanine (R09978, EC 6.3.4.20). Catalysed by 7-cyano-7-deazaguanine synthase: Chro_0897.
(8) 7-Cyano-7-carbaguanine => 7-Aminomethyl-7-carbaguanine. 7-Aminomethyl-7-carbaguanine + 2 NADP+ <=> 7-Cyano-7-carbaguanine + 2 NADPH + 2 H+ (R07605, EC 1.7.1.13). Catalysed by 7-cyano-7-deazaguanine reductase: Chro_4328.

Molybdenum cofactor biosynthesis, GTP => molybdenum cofactor (module M00880, complete in this genome):
(1) GTP => (8S)-3',8-Cyclo-7,8-dihydroguanosine 5'-triphosphate. GTP + S-Adenosyl-L-methionine + Reduced acceptor <=> (8S)-3',8-Cyclo-7,8-dihydroguanosine 5'-triphosphate + 5'-Deoxyadenosine + L-Methionine + Acceptor (R09394, EC 4.1.99.22). Catalysed by GTP 3',8-cyclase: Chro_5424.
(2) (8S)-3',8-Cyclo-7,8-dihydroguanosine 5'-triphosphate => Precursor Z. (8S)-3',8-Cyclo-7,8-dihydroguanosine 5'-triphosphate + H2O <=> Precursor Z + Diphosphate (R11372, EC 4.6.1.17). Catalysed by cyclic pyranopterin monophosphate synthase: Chro_2531.
(3) Precursor Z => Molybdopterin. Precursor Z + 2 Thiocarboxy-[sulfur-carrier protein] <=> Molybdopterin + 2 Sulfur-carrier protein (R09395, EC 2.8.1.12). Catalysed by molybdopterin synthase catalytic subunit: Chro_5473.
(4) Molybdopterin => Adenylated molybdopterin. ATP + Molybdopterin <=> Diphosphate + Adenylated molybdopterin (R09726, EC 2.7.7.75). Catalysed by molybdopterin adenylyltransferase: Chro_4158.
(5) Adenylated molybdopterin => Molybdoenzyme molybdenum cofactor. Adenylated molybdopterin + Molybdate <=> Molybdoenzyme molybdenum cofactor + AMP + H2O (R09735, EC 2.10.1.1). Catalysed by molybdopterin molybdotransferase: Chro_2090.

Tetrahydrofolate biosynthesis, GTP => THF (module M00126, partly present):
(1) GTP => Formamidopyrimidine nucleoside triphosphate. Reaction R00428 (Chro_3790, Chro_1550), as in step 1 of module M00988.
(2) Formamidopyrimidine nucleoside triphosphate => 2,5-Diaminopyrimidine nucleoside triphosphate. Reaction R05046 (Chro_3790, Chro_1550), as in step 2 of module M00988.
(3) 2,5-Diaminopyrimidine nucleoside triphosphate => 2,5-Diamino-6-(5'-triphosphoryl-3',4'-trihydroxy-2'-oxopentyl)-amino-4-oxopyrimidine. Reaction R05048 (Chro_3790, Chro_1550), as in step 3 of module M00988.
(4) 2,5-Diamino-6-(5'-triphosphoryl-3',4'-trihydroxy-2'-oxopentyl)-amino-4-oxopyrimidine => 7,8-Dihydroneopterin 3'-triphosphate. Reaction R04639 (Chro_3790, Chro_1550), as in step 4 of module M00988.
(5) 7,8-Dihydroneopterin 3'-triphosphate => Dihydroneopterin phosphate. Reaction R04638. No gene is listed for this step.
(6) Dihydroneopterin phosphate => 7,8-Dihydroneopterin. Reaction R04621. No gene is listed for this step.
* Alternative to steps 5-6: 7,8-Dihydroneopterin 3'-triphosphate => 7,8-Dihydroneopterin. 7,8-Dihydroneopterin 3'-triphosphate + 3 H2O <=> 7,8-Dihydroneopterin + 3 Orthophosphate (R04620, EC 3.1.3.1). Catalysed by alkaline phosphatase: Chro_4232; alkaline phosphatase D: Chro_4760, Chro_0947.
(7) 7,8-Dihydroneopterin => 6-(Hydroxymethyl)-7,8-dihydropterin. 7,8-Dihydroneopterin <=> Glycolaldehyde + 6-(Hydroxymethyl)-7,8-dihydropterin (R03504, EC 4.1.2.25). Catalysed by 7,8-dihydroneopterin aldolase/epimerase/oxygenase: Chro_0581.
(8) 6-(Hydroxymethyl)-7,8-dihydropterin => 6-Hydroxymethyl-7,8-dihydropterin diphosphate. ATP + 6-(Hydroxymethyl)-7,8-dihydropterin <=> AMP + 6-Hydroxymethyl-7,8-dihydropterin diphosphate (R03503, EC 2.7.6.3). Catalysed by 2-amino-4-hydroxy-6-hydroxymethyldihydropteridine diphosphokinase: Chro_0347.
(9) From the product of step 7: 6-(Hydroxymethyl)-7,8-dihydropterin => Dihydropteroate. 6-(Hydroxymethyl)-7,8-dihydropterin + 4-Aminobenzoate <=> Dihydropteroate + H2O (R03066, EC 2.5.1.15). Catalysed by dihydropteroate synthase: Chro_2959.
(10) From the product of step 8: 6-Hydroxymethyl-7,8-dihydropterin diphosphate => Dihydropteroate. 6-Hydroxymethyl-7,8-dihydropterin diphosphate + 4-Aminobenzoate <=> Diphosphate + Dihydropteroate (R03067, EC 2.5.1.15). Catalysed by dihydropteroate synthase: Chro_2959.
(11) Dihydropteroate => Dihydrofolate. ATP + Dihydropteroate + L-Glutamate <=> ADP + Orthophosphate + Dihydrofolate (R02237, EC 6.3.2.12, 6.3.2.17). Catalysed by dihydrofolate synthase / folylpolyglutamate synthase: Chro_3433.
(12) Dihydrofolate <=> Tetrahydrofolate. Reaction R00936 or R00939. No gene is listed for this step.

Further reactions:
* GTP => 2,5-Diamino-6-(5-phospho-D-ribosylamino)pyrimidin-4(3H)-one. GTP + 4 H2O <=> Formate + 2,5-Diamino-6-(5-phospho-D-ribosylamino)pyrimidin-4(3H)-one + 2 Orthophosphate (R00425, EC 3.5.4.25). Catalysed by 3,4-dihydroxy 2-butanone 4-phosphate synthase / GTP cyclohydrolase II: Chro_4461.
* 7,8-Dihydroneopterin 3'-triphosphate => 6-Pyruvoyltetrahydropterin. 7,8-Dihydroneopterin 3'-triphosphate <=> 6-Pyruvoyltetrahydropterin + Triphosphate (R04286, EC 4.2.3.12). Catalysed by 6-pyruvoyltetrahydropterin/6-carboxytetrahydropterin synthase: Chro_0325.
* 7,8-Dihydroneopterin => 7,8-Dihydroxanthopterin. 7,8-Dihydroneopterin + Oxygen <=> 7,8-Dihydroxanthopterin + Formate + Glycolaldehyde (R11037, EC 1.13.11.81). Catalysed by 7,8-dihydroneopterin aldolase/epimerase/oxygenase: Chro_0581.
* 7,8-Dihydroneopterin <=> 7,8-Dihydromonapterin (R11073, EC 5.1.99.8). Catalysed by 7,8-dihydroneopterin aldolase/epimerase/oxygenase: Chro_0581.
* Tetrahydrofolate <=> THF-L-glutamate. ATP + Tetrahydrofolate + L-Glutamate <=> ADP + Orthophosphate + THF-L-glutamate (R00942, EC 6.3.2.17). Catalysed by dihydrofolate synthase / folylpolyglutamate synthase: Chro_3433.
* 4a-Hydroxytetrahydrobiopterin => Dihydrobiopterin. 4a-Hydroxytetrahydrobiopterin <=> Dihydrobiopterin + H2O (R04734, EC 4.2.1.96). Catalysed by 4a-hydroxytetrahydrobiopterin dehydratase: Chro_1339, Chro_3100.
* Molybdoenzyme molybdenum cofactor => Guanylyl molybdenum cofactor. Molybdoenzyme molybdenum cofactor + GTP <=> Guanylyl molybdenum cofactor + Diphosphate (R11581, EC 2.7.7.77). Catalysed by molybdenum cofactor guanylyltransferase: Chro_4346.
* Chorismate => 4-Amino-4-deoxychorismate. Chorismate + L-Glutamine <=> 4-Amino-4-deoxychorismate + L-Glutamate (R01716, EC 2.6.1.85). Catalysed by para-aminobenzoate synthetase component I: Chro_1695.
* 4-Amino-4-deoxychorismate => 4-Aminobenzoate. 4-Amino-4-deoxychorismate <=> 4-Aminobenzoate + Pyruvate (R05553, EC 4.1.3.38). Catalysed by 4-amino-4-deoxychorismate lyase: Chro_4172.
* THF-polyglutamate <=> THF-polyglutamate. ATP + THF-polyglutamate(n) + L-Glutamate <=> ADP + Orthophosphate + THF-polyglutamate(n+1) (R04241, EC 6.3.2.17). Catalysed by dihydrofolate synthase / folylpolyglutamate synthase: Chro_3433.

Compounds on the reference map, across all species:
GTP; Tetrahydrofolate; 5-Phospho-alpha-D-ribose 1-diphosphate; 4-Hydroxybenzoate; Chorismate; Glycolaldehyde; Dihydrobiopterin; Tetrahydrobiopterin; Dihydrofolate; Folate; 4-Aminobenzoate; Sepiapterin; Dihydropteroate; 5,6,7,8-Tetrahydromethanopterin; 6-(Hydroxymethyl)-7,8-dihydropterin; 2,5-Diamino-6-(5-phospho-D-ribosylamino)pyrimidin-4(3H)-one; Pyrimidodiazepine; 7,8-Dihydrobiopterin; THF-polyglutamate; 6-Pyruvoyltetrahydropterin; 6-Lactoyl-5,6,7,8-tetrahydropterin; 6-Hydroxymethyl-7,8-dihydropterin diphosphate; 7,8-Dihydroneopterin; 7,8-Dihydroneopterin 3'-triphosphate; Formamidopyrimidine nucleoside triphosphate; 2,5-Diaminopyrimidine nucleoside triphosphate; Molybdopterin; Dihydroneopterin phosphate; Neopterin; 7,8-Dihydromethanopterin; 2,5-Diamino-6-(5'-triphosphoryl-3',4'-trihydroxy-2'-oxopentyl)-amino-4-oxopyrimidine; Biopterin; THF-L-glutamate; 4-Amino-4-deoxychorismate; 4a-Hydroxytetrahydrobiopterin; 7-Cyano-7-carbaguanine; 7-Aminomethyl-7-carbaguanine; Molybdoenzyme molybdenum cofactor; Precursor Z; Tetrahydrosarcinapterin; Adenylated molybdopterin; Guanylyl molybdenum cofactor; 6-Carboxy-5,6,7,8-tetrahydropterin; 7-Carboxy-7-carbaguanine; L-threo-Tetrahydrobiopterin; 4-(beta-D-Ribofuranosyl)aniline 5'-phosphate; N-[(7,8-Dihydropterin-6-yl)methyl]-4-(beta-D-ribofuranosyl)aniline 5'-phosphate; 7,8-Dihydroneopterin 2'-phosphate; 7,8-Dihydroneopterin 2',3'-cyclic phosphate; 5,6,7,8-Tetrahydromonapterin; 7,8-Dihydromonapterin; 7,8-Dihydroxanthopterin; 7,8-Dihydromonapterin 3'-triphosphate; 4-(beta-D-Ribofuranosyl)phenol 5'-phosphate; (8S)-3',8-Cyclo-7,8-dihydroguanosine 5'-triphosphate; Cytidylyl molybdenum cofactor; Thio-molybdenum cofactor; 6-(1'-Hydroxy-2'-oxopropyl)-tetrahydropterin

Modules complete in this genome:
* Molybdenum cofactor biosynthesis, GTP => molybdenum cofactor (M00880)
* PreQ1 biosynthesis, GTP => 7-Aminomethyl-7-deazaguanine (M00988)

Related pathways:
* Purine metabolism; Benzoate degradation; Phenylalanine, tyrosine and tryptophan biosynthesis; One carbon pool by folate; Methane metabolism
